Organism: Homo sapiens
Category: Metabolite Pathway / Drug Action

Summary
Mirtazapine is an ethanolamine class H1 antihistamine used to treat insomnia and allergy symptoms such as hay fever and hives. It is also used with pyridoxine in the treatment of nausea and vomiting in pregnancy. H1-antihistamines interfere with the agonist action of histamine at the H1 receptor and are administered to attenuate inflammatory process in order to treat conditions such as allergic rhinitis, allergic conjunctivitis, and urticaria. Wakefulness is regulated by histamine in the tuberomammillary nucleus, a part of the hypothalamus. Histidine is decarboxylated into histamine in the neuron. Histamine is transported into synaptic vesicles by a monoamine transporter then released into the synapse. Normally histamine would activate the H1 histamine receptor on the post-synaptic neuron in the tuberomammillary nucleus. Mirtazapine inhibits the H1 histamine receptor, preventing the depolarization of the post-synaptic neuron. This prevents the wakefulness signal from being sent to the major areas of the brain, causing sleepiness.

Proteins
Histamine H1 receptor (HRH1, P35367); Synaptic vesicular amine transporter (SLC18A2, Q05940); Voltage-dependent calcium channel subunit alpha-2/delta-1 (CACNA2D1, P54289); Voltage-dependent calcium channel subunit alpha-2/delta-2 (CACNA2D2, Q9NY47); Voltage-dependent N-type calcium channel subunit alpha-1B (CACNA1B, Q00975); Histidine decarboxylase (HDC, P19113)

Compounds and other labels in the diagram
Calcium; Carbon dioxide; Histamine; Inhibition; L-Histidine; Mirtazapine; Pyridoxal 5'-phosphate

Reactions among these elements
1. L-Histidine => Histamine + Carbon dioxide; catalysed by Histidine decarboxylase (HDC)

References
PMID 29126136, PMID 17139284, PMID 17016423, PMID 15530639, PMID 2216786, PMID 1768863, PMID 1425659, PMID 8095030, PMID 8245983, PMID 7905859, PMID 8280179, PMID 8003029, PMID 7925364, PMID 1309651, PMID 15489334

Pathway: Mirtazapine H1 Antihistamine Neurological Sleep Action Pathway (SMP0145411, PW147080)